Organism: Azomonas macrocytogenes. Proteins placed by automatic annotation (unreviewed entries).

Sub-pathway: L-valine from pyruvate
Step 1 of 4: acetolactate synthase (EC 2.2.1.6). Genes: FHR87_003560 (A0A839T9I2), FHR87_003559 (A0A839TAQ7)
  2 pyruvate + H(+) = (2S)-2-acetolactate + CO2 [RHEA:25249]
Step 2 of 4: ketol-acid reductoisomerase (NADP(+)) (EC 1.1.1.86); ketol-acid reductoisomerase [NAD(P)(+)] (EC 1.1.1.383). Genes: ilvC (FHR87_003558, A0A839TAD9)
  (2R)-2,3-dihydroxy-3-methylbutanoate + NADP(+) = (2S)-2-acetolactate + NADPH + H(+) [RHEA:22068]
  (2R,3R)-2,3-dihydroxy-3-methylpentanoate + NADP(+) = (S)-2-ethyl-2-hydroxy-3-oxobutanoate + NADPH + H(+) [RHEA:13493]
Step 3 of 4: dihydroxy-acid dehydratase (EC 4.2.1.9). Genes: ilvD (FHR87_001872, A0A839T4Q8)
  (2R,3R)-2,3-dihydroxy-3-methylpentanoate = (S)-3-methyl-2-oxopentanoate + H2O [RHEA:27694]
  (2R)-2,3-dihydroxy-3-methylbutanoate = 3-methyl-2-oxobutanoate + H2O [RHEA:24809]
Step 4 of 4: branched-chain-amino-acid transaminase (EC 2.6.1.42). Genes: ilvE (FHR87_001123, A0A839T467)
  L-leucine + 2-oxoglutarate = 4-methyl-2-oxopentanoate + L-glutamate [RHEA:18321]
  L-valine + 2-oxoglutarate = 3-methyl-2-oxobutanoate + L-glutamate [RHEA:24813]
  L-isoleucine + 2-oxoglutarate = (S)-3-methyl-2-oxopentanoate + L-glutamate [RHEA:24801]

Pathway: L-valine biosynthesis (amino-acid biosynthesis) in Azomonas macrocytogenes.
